Fumigatus_GEM (panAsp-GEM): Biosynthesis of steroids
Organism: Aspergillus fumigatus
6 reactions and 9 genes.
The model file names no subsystems; reactions are grouped by the subsystem or pathway that their identifiers have in BiGG, VMH, KEGG or MetaCyc, so a group may be only a fragment of its pathway.

- presqualene diphosphate + NADPH => squalene + NADP(+) + diphosphate in the mitochondrion. presqualene-diphosphate diphosphate-lyase (reducing, squalene-forming) (EC 1.3.1.96, 2.5.1.21), encoded by AFUA_7G01220.
- obtusifoliol + 3 NADPH + 3 oxygen => 4alpha-methyl-5alpha-ergosta-8,14,24(28)-trien-3beta-ol + formate + 4 H2O + 3 NADP(+) in the cytoplasm. obtusifoliol,[reduced NADPH---hemoprotein reductase]:oxygen oxidoreductase (14-methyl cleaving) (EC 1.14.14.154), encoded by AFUA_4G06890 or AFUA_7G03740.
- 4alpha-methyl-5alpha-ergosta-8,24-dien-3beta-ol + NADP(+) => NADPH + 4alpha-methyl-5alpha-ergosta-8,14,24(28)-trien-3beta-ol in the cytoplasm. 4alpha-methyl-5alpha-ergosta-8,14,24(28)-dien-3beta-ol Delta14-sterol reductase (EC 1.3.1.70), encoded by AFUA_1G03150 or AFUA_1G05720.
- isopentenyl diphosphate + 2-trans,6-trans-farnesyl diphosphate => geranylgeranyl diphosphate + diphosphate in the cytoplasm. trans,trans-Farnesyl-diphosphate:isopentenyl-diphosphate farnesyltranstransferase (EC 2.5.1.29), encoded by AFUA_8G02400 or AFUA_1G13160.
- isopentenyl diphosphate [lipid_particle] + 2-trans,6-trans-farnesyl diphosphate [lipid_particle] => diphosphate [lipid_particle] + geranylgeranyl diphosphate [lipid_particle] in the lipid_particle. trans,trans-Farnesyl-diphosphate:isopentenyl-diphosphate farnesyltranstransferase (EC 2.5.1.29), encoded by AFUA_4G11350.
- isopentenyl diphosphate <=> dimethylallyl diphosphate in the cytoplasm. Isopentenyl-diphosphate delta3-delta2-isomerase (EC 5.3.3.2), encoded by AFUA_6G11160.

Genes: AFUA_7G01220, AFUA_4G06890, AFUA_7G03740, AFUA_1G03150, AFUA_1G05720, AFUA_8G02400, AFUA_1G13160, AFUA_4G11350, AFUA_6G11160